Organism: Chondrus crispus
Source: MapMan bin assignment (Mercator4 X4, Ensembl Plants 39)

Genes assigned to this bin (1):
- CHC_T00004542001 (hypothetical protein)

MapMan bin: RNA processing > ribonuclease activities > RNase P ribonuclease activities > RNA-dependent RNase P complex > RPP30/POP2 component
Identifier: 16.5.1.2.2
Parent bin: RNA processing > ribonuclease activities > RNase P ribonuclease activities > RNA-dependent RNase P complex
